Organism: Mycobacterium angelicum. Proteins placed by automatic annotation (unreviewed entries).

Sub-pathway: dUMP from dCTP
Step 1 of 1: dCTP deaminase (dUMP-forming) (EC 3.5.4.30). Genes: dcd (BST12_23790, A0A1W9ZES4)
  dCTP + 2 H2O = dUMP + NH4(+) + diphosphate [RHEA:19205]

Sub-pathway: dUMP from dCTP (dUTP route)
Step 2 of 2: dUTP diphosphatase (EC 3.6.1.23). Genes: dut (BST12_14520, A0A1W9ZSP0)
  dUTP + H2O = dUMP + diphosphate + H(+) [RHEA:10248]

Pathway: dUMP biosynthesis (pyrimidine metabolism) in Mycobacterium angelicum.
